Organism: Comamonas thiooxydans. Proteins placed by automatic annotation (unreviewed entries).

Other members. Genes: P608_05395 (A0A096E6I3)

Pathway: lipooligosaccharide biosynthesis (bacterial outer membrane biogenesis) in Comamonas thiooxydans.
